Organism: Bifidobacterium ruminantium. Proteins placed by automatic annotation (unreviewed entries).

Sub-pathway: L-homoserine from L-aspartate
Step 1 of 3: aspartate kinase (EC 2.7.2.4). Genes: BRUM_0537 (A0A087CVV1), BRUM_0538 (A0A087CVV2)
  L-aspartate + ATP = 4-phospho-L-aspartate + ADP [RHEA:23776]
Step 3 of 3: homoserine dehydrogenase (EC 1.1.1.3). Genes: BRUM_1402 (A0A087CRR5)
  L-homoserine + NAD(+) = L-aspartate 4-semialdehyde + NADH + H(+) [RHEA:15757]
  L-homoserine + NADP(+) = L-aspartate 4-semialdehyde + NADPH + H(+) [RHEA:15761]

Sub-pathway: L-methionine from L-homocysteine (MetE route)
Step 1 of 1: 5-methyltetrahydropteroyltriglutamate--homocysteine S-methyltransferase (EC 2.1.1.14). Genes: metE (BRUM_0970, A0A087D2K3)
  5-methyltetrahydropteroyltri-L-glutamate + L-homocysteine = tetrahydropteroyltri-L-glutamate + L-methionine [RHEA:21196]

Sub-pathway: O-acetyl-L-homoserine from L-homoserine
Step 1 of 1: homoserine O-acetyltransferase (EC 2.3.1.31). Genes: metAA (BRUM_1421, A0A087CRT2)
  L-homoserine + acetyl-CoA = O-acetyl-L-homoserine + CoA [RHEA:13701]

Pathway: L-methionine biosynthesis via de novo pathway (amino-acid biosynthesis) in Bifidobacterium ruminantium.
